Organism: Acyrthosiphon pisum. Proteins placed by automatic annotation (unreviewed entries).

Sub-pathway: alpha-D-mannose 1-phosphate from D-fructose 6-phosphate
Step 1 of 2: mannose-6-phosphate isomerase (EC 5.3.1.8). Genes: ACYPI000187 (C4WSR3)
  D-mannose 6-phosphate = D-fructose 6-phosphate [RHEA:12356]
Step 2 of 2: phosphomannomutase (EC 5.4.2.8). Genes: ACYPI005456 (C4WU27)
  alpha-D-mannose 1-phosphate = D-mannose 6-phosphate [RHEA:11140]

Not placed at a step:
Other members. Genes: 100164437 (A0A8R1THF3)

Pathway: GDP-alpha-D-mannose biosynthesis (nucleotide-sugar biosynthesis) in Acyrthosiphon pisum.
